Nicotinate and nicotinamide metabolism - Zygosaccharomyces rouxii
KEGG pathway zro00760
Organism: Zygosaccharomyces rouxii (Eukaryotes > Fungi > Ascomycetes > Saccharomycetes)
Projected from a reference pathway through KEGG orthologs, so not all of it need apply to this organism.
Class: Metabolism > Metabolism of cofactors and vitamins

NAD biosynthesis, aspartate => quinolinate => NAD (module M00115, partly present)
1. L-Aspartate => Iminoaspartate. Reaction R00481 or R07410 or R07407. No gene is listed for this step.
2. Iminoaspartate => Quinolinate. Reaction R04292. No gene is listed for this step.
3. Quinolinate => Nicotinate D-ribonucleotide. Nicotinate D-ribonucleotide + Diphosphate + CO2 <=> Quinolinate + 5-Phospho-alpha-D-ribose 1-diphosphate (R03348, EC 2.4.2.19). Catalysed by nicotinate-nucleotide pyrophosphorylase (carboxylating): ZYRO0E09438g.
4. Nicotinate D-ribonucleotide <=> Deamino-NAD+. ATP + Nicotinate D-ribonucleotide <=> Diphosphate + Deamino-NAD+ (R03005, EC 2.7.7.1, 2.7.7.18). Catalysed by nicotinamide mononucleotide adenylyltransferase: ZYRO0G11154g; nicotinamide-nucleotide adenylyltransferase: ZYRO0F17996g.
5. Deamino-NAD+ => NAD+. ATP + Deamino-NAD+ + L-Glutamine + H2O <=> AMP + Diphosphate + NAD+ + L-Glutamate (R00257, EC 6.3.5.1). Catalysed by NAD+ synthase (glutamine-hydrolysing): ZYRO0D10714g.

Further reactions
Succinate semialdehyde => Succinate. Succinate semialdehyde + NAD+ + H2O <=> Succinate + NADH + H+ (R00713, EC 1.2.1.16). Catalysed by succinate-semialdehyde dehydrogenase / glutarate-semialdehyde dehydrogenase: ZYRO0A04686g, ZYRO0G08932g.
Succinate semialdehyde => Succinate. Succinate semialdehyde + NADP+ + H2O <=> Succinate + NADPH + H+ (R00714, EC 1.2.1.16, 1.2.1.79). Catalysed by succinate-semialdehyde dehydrogenase / glutarate-semialdehyde dehydrogenase: ZYRO0A04686g, ZYRO0G08932g.
Nicotinate D-ribonucleotide <=> Nicotinate. Nicotinate D-ribonucleotide + Diphosphate + ADP + Orthophosphate <=> Nicotinate + 5-Phospho-alpha-D-ribose 1-diphosphate + ATP + H2O + H+ (R01724, EC 6.3.4.21). Catalysed by nicotinate phosphoribosyltransferase: ZYRO0F06182g.
Nicotinate D-ribonucleotide => Nicotinate D-ribonucleoside. Nicotinate D-ribonucleotide + H2O <=> Nicotinate D-ribonucleoside + Orthophosphate (R03346, EC 3.1.3.-). Catalysed by IMP and pyridine-specific 5'-nucleotidase: ZYRO0D11902g; pyrimidine and pyridine-specific 5'-nucleotidase: ZYRO0E08844g.
Nicotinate D-ribonucleoside <=> Nicotinate. Nicotinate D-ribonucleoside + Orthophosphate <=> Nicotinate + alpha-D-Ribose 1-phosphate + H+ (R02295, EC 2.4.2.1). Catalysed by purine-nucleoside phosphorylase: ZYRO0F11462g.
Nicotinate D-ribonucleoside => Nicotinate D-ribonucleotide. Nicotinate D-ribonucleotide + ADP <=> Nicotinate D-ribonucleoside + ATP (R03347, EC 2.7.1.173). Catalysed by nicotinamide/nicotinate riboside kinase: ZYRO0G06270g.
Nicotinate D-ribonucleoside => Nicotinate. Nicotinate D-ribonucleoside + H2O <=> Nicotinate + D-Ribose (R10046, EC 3.2.2.3). Catalysed by uridine nucleosidase: ZYRO0D11660g.
Deamino-NAD+ => Nicotinate D-ribonucleotide. Deamino-NAD+ + H2O <=> AMP + Nicotinate D-ribonucleotide (R03004, EC 3.6.1.22). Catalysed by NAD+ diphosphatase: ZYRO0C13288g.
Nicotinamide => Nicotinate. Nicotinamide + H2O <=> Nicotinate + Ammonia (R01268, EC 3.5.1.19). Catalysed by nicotinamidase: ZYRO0G09306g.
NAD+ => Nicotinamide D-ribonucleotide. NAD+ + H2O <=> AMP + Nicotinamide D-ribonucleotide (R00103, EC 3.6.1.22). Catalysed by NAD+ diphosphatase: ZYRO0C13288g.
Nicotinamide D-ribonucleotide <=> NAD+. ATP + Nicotinamide D-ribonucleotide <=> Diphosphate + NAD+ (R00137, EC 2.7.7.1, 2.7.7.18). Catalysed by nicotinamide mononucleotide adenylyltransferase: ZYRO0G11154g; nicotinamide-nucleotide adenylyltransferase: ZYRO0F17996g.
NAD+ => NADP+. ATP + NAD+ <=> ADP + NADP+ (R00104, EC 2.7.1.23). Catalysed by NAD+ kinase: ZYRO0F05302g.
NAD+ => Nicotinamide. NAD+ + Histone N6-acetyl-L-lysine + H2O <=> Nicotinamide + Histone-L-lysine + O-Acetyl-ADP-ribose + H+ (R10633, EC 2.3.1.286). Catalysed by NAD-dependent protein deacetylase SIR2: ZYRO0A05566g, ZYRO0B05148g, ZYRO0C04246g, ZYRO0F03960g; NAD-dependent protein deacetylase sirtuin 5: ZYRO0B08008g.
NAD+ => Nicotinamide. NAD+ + Protein N6-acetyl-L-lysine + H2O <=> Nicotinamide + Protein lysine + O-Acetyl-ADP-ribose + H+ (R10634, EC 2.3.1.286). Catalysed by NAD-dependent protein deacetylase SIR2: ZYRO0A05566g, ZYRO0B05148g, ZYRO0C04246g, ZYRO0F03960g; NAD-dependent protein deacetylase sirtuin 5: ZYRO0B08008g.
Nicotinamide D-ribonucleotide => Nicotinamide-beta-riboside. Nicotinamide D-ribonucleotide + H2O <=> Nicotinamide-beta-riboside + Orthophosphate (R02323, EC 3.1.3.-). Catalysed by IMP and pyridine-specific 5'-nucleotidase: ZYRO0D11902g; pyrimidine and pyridine-specific 5'-nucleotidase: ZYRO0E08844g.
Nicotinamide-beta-riboside => Nicotinamide. Nicotinamide-beta-riboside + H2O <=> Nicotinamide + D-Ribose (R01273, EC 3.2.2.3). Catalysed by uridine nucleosidase: ZYRO0D11660g.
Nicotinamide-beta-riboside <=> Nicotinamide. Nicotinamide-beta-riboside + Orthophosphate <=> Nicotinamide + alpha-D-Ribose 1-phosphate (R02294, EC 2.4.2.1). Catalysed by purine-nucleoside phosphorylase: ZYRO0F11462g.
Nicotinamide-beta-riboside => Nicotinamide D-ribonucleotide. ATP + Nicotinamide-beta-riboside <=> ADP + Nicotinamide D-ribonucleotide (R02324, EC 2.7.1.22). Catalysed by nicotinamide/nicotinate riboside kinase: ZYRO0G06270g.

Modules complete in this genome
NAD biosynthesis, tryptophan => quinolinate => NAD (M00912)
